Solute transport > primary active transport > V-type ATPase complex > peripheral V1 subcomplex > subunit B
Oryza brachyantha, MapMan bin assignment (PLAZA 5.0)

Identifier: 24.1.1.2.2
Parent bin: Solute transport > primary active transport > V-type ATPase complex > peripheral V1 subcomplex

Genes assigned to this bin (2):
- LOC102708384 (V-type proton ATPase subunit B 2-like)
- LOC102700533 (V-type proton ATPase subunit B 1)
